MapMan bin: Protein biosynthesis > mRNA quality control > NGD No-Go Decay
Species: Eragrostis curvula
Database: MapMan bin assignment (PLAZA 5.0)
Identifier: 17.3.3
Parent bin: Protein biosynthesis > mRNA quality control
Child terms with annotated genes: Protein biosynthesis > mRNA quality control > NGD No-Go Decay > DOM34-HBS1 aberrant mRNA detection complex (4); Protein biosynthesis > mRNA quality control > NGD No-Go Decay > Ribosome-associated Quality Control (RQC) complex (6); Protein biosynthesis > mRNA quality control > NGD No-Go Decay > peptidyl-tRNA hydrolase (VMS1) (2)

Protein biosynthesis > mRNA quality control > NGD No-Go Decay > DOM34-HBS1 aberrant mRNA detection complex (4):
EJB05_39446, EJB05_39992, EJB05_40157, EJB05_40193

Protein biosynthesis > mRNA quality control > NGD No-Go Decay > Ribosome-associated Quality Control (RQC) complex (6):
EJB05_42375, EJB05_02187, EJB05_50695, EJB05_01045, EJB05_29639, EJB05_42390

Protein biosynthesis > mRNA quality control > NGD No-Go Decay > peptidyl-tRNA hydrolase (VMS1) (2):
EJB05_54924, EJB05_39623
